Inositol phosphate metabolism - Arabidopsis lyrata (lyrate rockcress)
KEGG pathway aly00562
Organism: Arabidopsis lyrata (lyrate rockcress) (Eukaryotes > Plants > Eudicots > Mustard family)
Derived from the reference map by orthology, which does not show that the pathway is active here.
Class: Metabolism > Carbohydrate metabolism

## Inositol phosphate metabolism, Ins(1,3,4)P3 => phytate (module M00132, complete in this genome)
1. 1D-myo-Inositol 1,3,4-trisphosphate => 1D-myo-Inositol 1,3,4,6-tetrakisphosphate. ATP + 1D-myo-Inositol 1,3,4-trisphosphate <=> ADP + 1D-myo-Inositol 1,3,4,6-tetrakisphosphate (R03429, EC 2.7.1.159). Catalysed by inositol-1,3,4-trisphosphate 5/6-kinase / inositol-tetrakisphosphate 1-kinase: 9303232, 9309859, 9310588, 9319911; inositol-1,3,4-trisphosphate 5/6-kinase: 9318010.
2. 1D-myo-Inositol 1,3,4,6-tetrakisphosphate => 1D-myo-Inositol 1,3,4,5,6-pentakisphosphate. ATP + 1D-myo-Inositol 1,3,4,6-tetrakisphosphate <=> ADP + 1D-myo-Inositol 1,3,4,5,6-pentakisphosphate (R03478, EC 2.7.1.140). Catalysed by inositol-polyphosphate multikinase: 9302527, 9309375.
3. 1D-myo-Inositol 1,3,4,5,6-pentakisphosphate => Phytic acid. Phytic acid + ADP <=> 1D-myo-Inositol 1,3,4,5,6-pentakisphosphate + ATP (R05202, EC 2.7.1.158). Catalysed by inositol-pentakisphosphate 2-kinase: 9299810, 9322751, 9326556.

## Inositol phosphate metabolism, PI=> PIP2 => Ins(1,4,5)P3 => Ins(1,3,4,5)P4 (module M00130, partly present)
1. 1-Phosphatidyl-D-myo-inositol => 1-Phosphatidyl-1D-myo-inositol 4-phosphate. ATP + 1-Phosphatidyl-D-myo-inositol <=> ADP + 1-Phosphatidyl-1D-myo-inositol 4-phosphate (R03361, EC 2.7.1.67). Catalysed by phosphatidylinositol 4-kinase A: 9298647, 9315361, 9327554; phosphatidylinositol 4-kinase B: 9302663, 9309464.
2. 1-Phosphatidyl-1D-myo-inositol 4-phosphate => 1-Phosphatidyl-D-myo-inositol 4,5-bisphosphate. ATP + 1-Phosphatidyl-1D-myo-inositol 4-phosphate <=> ADP + 1-Phosphatidyl-D-myo-inositol 4,5-bisphosphate (R03469, EC 2.7.1.68). Catalysed by 1-phosphatidylinositol-4-phosphate 5-kinase: 9308974, 9314190, 9315982, 9316856, 9318630, 9320829, 9323763, 9324184, 9325905, 9328126, 9329267.
3. 1-Phosphatidyl-D-myo-inositol 4,5-bisphosphate => D-myo-Inositol 1,4,5-trisphosphate. 1-Phosphatidyl-D-myo-inositol 4,5-bisphosphate + H2O <=> D-myo-Inositol 1,4,5-trisphosphate + 1,2-Diacyl-sn-glycerol (R03435, EC 3.1.4.11). Catalysed by phosphatidylinositol phospholipase C, delta: 9300662, 9302359, 9302360, 9302878, 9314121, 9315913, 9320748.
4. D-myo-Inositol 1,4,5-trisphosphate => 1D-myo-Inositol 1,3,4,5-tetrakisphosphate. Reaction R03433. No gene is listed for this step.

## Further reactions
1D-myo-Inositol 1,3,4,5-tetrakisphosphate => 1D-myo-Inositol 1,3,4-trisphosphate. 1D-myo-Inositol 1,3,4,5-tetrakisphosphate + H2O <=> 1D-myo-Inositol 1,3,4-trisphosphate + Orthophosphate (R03430, EC 3.1.3.56). Catalysed by type I inositol polyphosphate 5-phosphatase IP5P1/2: 9304090, 9329872.
1D-myo-Inositol 1,3,4-trisphosphate => D-myo-Inositol 3,4-bisphosphate. 1D-myo-Inositol 1,3,4-trisphosphate + H2O <=> D-myo-Inositol 3,4-bisphosphate + Orthophosphate (R03427, EC 3.1.3.57). Catalysed by 3'(2'), 5'-bisphosphate nucleotidase / inositol polyphosphate 1-phosphatase: 9300956, 9300957, 9302658, 9309460.
1D-myo-Inositol 3-phosphate => myo-Inositol. 1D-myo-Inositol 3-phosphate + H2O <=> myo-Inositol + Orthophosphate (R01187, EC 3.1.3.25). Catalysed by myo-inositol-1(or 4)-monophosphatase: 9327188; inositol-phosphate phosphatase / L-galactose 1-phosphate phosphatase: 9320409; inositol-phosphate phosphatase / L-galactose 1-phosphate phosphatase / histidinol-phosphatase: 9304959.
1-Phosphatidyl-D-myo-inositol => Inositol 1-phosphate. 1-Phosphatidyl-D-myo-inositol + H2O <=> Inositol 1-phosphate + 1,2-Diacyl-sn-glycerol (R03332, EC 3.1.4.11, 3.1.4.3). Catalysed by phospholipase C: 9313689, 9316909, 9320457, 9320458, 9328451; phosphatidylinositol phospholipase C, delta: 9300662, 9302359, 9302360, 9302878, 9314121, 9315913, 9320748.
Inositol 1-phosphate => myo-Inositol. Inositol 1-phosphate + H2O <=> myo-Inositol + Orthophosphate (R01185, EC 3.1.3.25). Catalysed by myo-inositol-1(or 4)-monophosphatase: 9327188; inositol-phosphate phosphatase / L-galactose 1-phosphate phosphatase: 9320409; inositol-phosphate phosphatase / L-galactose 1-phosphate phosphatase / histidinol-phosphatase: 9304959.
3-Oxopropanoate => Acetyl-CoA. 3-Oxopropanoate + CoA + NAD+ <=> Acetyl-CoA + CO2 + NADH + H+ (R00705, EC 1.2.1.18, 1.2.1.27). Catalysed by malonate-semialdehyde dehydrogenase (acetylating) / methylmalonate-semialdehyde dehydrogenase: 9319892.
3-Oxopropanoate => Acetyl-CoA. 3-Oxopropanoate + CoA + NADP+ <=> Acetyl-CoA + CO2 + NADPH + H+ (R00706, EC 1.2.1.18). Catalysed by malonate-semialdehyde dehydrogenase (acetylating) / methylmalonate-semialdehyde dehydrogenase: 9319892.
Glycerone phosphate => D-Glyceraldehyde 3-phosphate. D-Glyceraldehyde 3-phosphate <=> Glycerone phosphate (R01015, EC 5.3.1.1). Catalysed by triosephosphate isomerase (TIM): 9314102, 9314604.
myo-Inositol => D-Glucuronate. myo-Inositol + Oxygen <=> D-Glucuronate + H2O (R01184, EC 1.13.99.1). Catalysed by inositol oxygenase: 9300549, 9303646, 9305689, 9320036, 9326124.
myo-Inositol => 1-Phosphatidyl-D-myo-inositol. CDP-diacylglycerol + myo-Inositol <=> CMP + 1-Phosphatidyl-D-myo-inositol (R01802, EC 2.7.8.11). Catalysed by CDP-diacylglycerol--inositol 3-phosphatidyltransferase: 9302882, 9324708.
1-Phosphatidyl-D-myo-inositol => 1-Phosphatidyl-1D-myo-inositol 3-phosphate. ATP + 1-Phosphatidyl-D-myo-inositol <=> ADP + 1-Phosphatidyl-1D-myo-inositol 3-phosphate (R03362, EC 2.7.1.137). Catalysed by phosphatidylinositol 3-kinase: 9322680.
1-Phosphatidyl-1D-myo-inositol 3-phosphate => 1-Phosphatidyl-D-myo-inositol. 1-Phosphatidyl-1D-myo-inositol 3-phosphate + H2O <=> 1-Phosphatidyl-D-myo-inositol + Orthophosphate (R03363, EC 3.1.3.67). Catalysed by phosphatidylinositol-3,4,5-trisphosphate 3-phosphatase and dual-specificity protein phosphatase PTEN: 9304793, 9312085, 9319248.
Phosphatidylinositol-3,4,5-trisphosphate => 1-Phosphatidyl-D-myo-inositol 4,5-bisphosphate. Phosphatidylinositol-3,4,5-trisphosphate + H2O <=> 1-Phosphatidyl-D-myo-inositol 4,5-bisphosphate + Orthophosphate (R04513, EC 3.1.3.67). Catalysed by phosphatidylinositol-3,4,5-trisphosphate 3-phosphatase and dual-specificity protein phosphatase PTEN: 9304793, 9312085, 9319248.
1-Phosphatidyl-1D-myo-inositol 3-phosphate => 1-Phosphatidyl-1D-myo-inositol 3,5-bisphosphate. ATP + 1-Phosphatidyl-1D-myo-inositol 3-phosphate <=> ADP + 1-Phosphatidyl-1D-myo-inositol 3,5-bisphosphate (R05802, EC 2.7.1.150). Catalysed by 1-phosphatidylinositol-3-phosphate 5-kinase: 9303264, 9321096, 9324876, 9329881.
1-Phosphatidyl-1D-myo-inositol 3,5-bisphosphate => 1-Phosphatidyl-1D-myo-inositol 5-phosphate. 1-Phosphatidyl-1D-myo-inositol 3,5-bisphosphate + H2O <=> 1-Phosphatidyl-1D-myo-inositol 5-phosphate + Orthophosphate (R10928, EC 3.1.3.95). Catalysed by myotubularin-related protein 1/2: 9309223, 9318747.
1-Phosphatidyl-1D-myo-inositol 3,5-bisphosphate => 1-Phosphatidyl-1D-myo-inositol 3-phosphate. 1-Phosphatidyl-1D-myo-inositol 3,5-bisphosphate + H2O <=> 1-Phosphatidyl-1D-myo-inositol 3-phosphate + Orthophosphate (R12124, EC 3.1.3.-). Catalysed by phosphatidylinositol 3,5-bisphosphate 5-phosphatase: 9310084, 9311670, 9321087, 9326584, 9329009.
1-Phosphatidyl-1D-myo-inositol 4-phosphate => 1-Phosphatidyl-D-myo-inositol. 1-Phosphatidyl-1D-myo-inositol 4-phosphate + H2O <=> 1-Phosphatidyl-D-myo-inositol + Orthophosphate (R11680, EC 3.1.3.-). Catalysed by phosphatidylinositol 4-phosphatase: 9301164, 9312156, 9313895.
myo-Inositol => 1D-myo-Inositol 3-phosphate. ATP + myo-Inositol <=> ADP + 1D-myo-Inositol 3-phosphate (R07279, EC 2.7.1.64). Catalysed by 1D-myo-inositol 3-kinase: 9298247, 9302362.
D-myo-Inositol 1,4,5-trisphosphate => 1D-myo-Inositol 1,4-bisphosphate. D-myo-Inositol 1,4,5-trisphosphate + H2O <=> 1D-myo-Inositol 1,4-bisphosphate + Orthophosphate (R03394, EC 3.1.3.56). Catalysed by type I inositol polyphosphate 5-phosphatase IP5P1/2: 9304090, 9329872.
1D-myo-Inositol 1,4-bisphosphate => myo-Inositol 4-phosphate. 1D-myo-Inositol 1,4-bisphosphate + H2O <=> myo-Inositol 4-phosphate + Orthophosphate (R03393, EC 3.1.3.57). Catalysed by 3'(2'), 5'-bisphosphate nucleotidase / inositol polyphosphate 1-phosphatase: 9300956, 9300957, 9302658, 9309460.
myo-Inositol 4-phosphate => myo-Inositol. myo-Inositol 4-phosphate + H2O <=> myo-Inositol + Orthophosphate (R01186, EC 3.1.3.25). Catalysed by myo-inositol-1(or 4)-monophosphatase: 9327188; inositol-phosphate phosphatase / L-galactose 1-phosphate phosphatase: 9320409; inositol-phosphate phosphatase / L-galactose 1-phosphate phosphatase / histidinol-phosphatase: 9304959.
D-myo-Inositol 1,4,5-trisphosphate => 1D-myo-Inositol 1,4,5,6-tetrakisphosphate. ATP + D-myo-Inositol 1,4,5-trisphosphate <=> ADP + 1D-myo-Inositol 1,4,5,6-tetrakisphosphate (R05800, EC 2.7.1.151). Catalysed by inositol-polyphosphate multikinase: 9302527, 9309375.
1D-myo-Inositol 1,4,5,6-tetrakisphosphate => 1D-myo-Inositol 1,3,4,5,6-pentakisphosphate. ATP + 1D-myo-Inositol 1,4,5,6-tetrakisphosphate <=> ADP + 1D-myo-Inositol 1,3,4,5,6-pentakisphosphate (R05801, EC 2.7.1.151). Catalysed by inositol-polyphosphate multikinase: 9302527, 9309375.
1D-myo-Inositol 1,3,4,5-tetrakisphosphate => D-myo-Inositol 1,4,5-trisphosphate. 1D-myo-Inositol 1,3,4,5-tetrakisphosphate + H2O <=> D-myo-Inositol 1,4,5-trisphosphate + Orthophosphate (R03434, EC 3.1.3.62). Catalysed by multiple inositol-polyphosphate phosphatase / 2,3-bisphosphoglycerate 3-phosphatase: 9328594.
1D-myo-Inositol 1,3,4-trisphosphate => 1D-myo-Inositol 1,3,4,5-tetrakisphosphate. ATP + 1D-myo-Inositol 1,3,4-trisphosphate <=> ADP + 1D-myo-Inositol 1,3,4,5-tetrakisphosphate (R03428, EC 2.7.1.159). Catalysed by inositol-1,3,4-trisphosphate 5/6-kinase / inositol-tetrakisphosphate 1-kinase: 9303232, 9309859, 9310588, 9319911; inositol-1,3,4-trisphosphate 5/6-kinase: 9318010.
Phytic acid => 1-Diphosinositol pentakisphosphate. ATP + Phytic acid <=> ADP + 1-Diphosinositol pentakisphosphate (R05799, EC 2.7.4.24). Catalysed by inositol-hexakisphosphate/diphosphoinositol-pentakisphosphate 1-kinase: 9309775, 9318253.
5-PP-InsP5 => 1D-myo-Inositol 1,5-bis(diphosphate) 2,3,4,6-tetrakisphosphate. ATP + 5-PP-InsP5 <=> ADP + 1D-myo-Inositol 1,5-bis(diphosphate) 2,3,4,6-tetrakisphosphate (R08964, EC 2.7.4.24). Catalysed by inositol-hexakisphosphate/diphosphoinositol-pentakisphosphate 1-kinase: 9309775, 9318253.
1D-myo-Inositol 3,4,5,6-tetrakisphosphate <=> 1D-myo-Inositol 1,3,4,5,6-pentakisphosphate. ATP + 1D-myo-Inositol 3,4,5,6-tetrakisphosphate <=> ADP + 1D-myo-Inositol 1,3,4,5,6-pentakisphosphate (R03479, EC 2.7.1.134). Catalysed by inositol-1,3,4-trisphosphate 5/6-kinase / inositol-tetrakisphosphate 1-kinase: 9303232, 9309859, 9310588, 9319911.
D-Glucose 6-phosphate <=> 1D-myo-Inositol 3-phosphate (R07324, EC 5.5.1.4). Catalysed by myo-inositol-1-phosphate synthase: 9302957, 9307478, 9314671.

## Compounds on the reference map, across all species
Acetyl-CoA; D-Glucose 6-phosphate; Glycerone phosphate; D-Glyceraldehyde 3-phosphate; myo-Inositol; D-Glucuronate; 3-Oxopropanoate; D-Tagaturonate; 1,2-Diacyl-sn-glycerol; 2,4,6/3,5-Pentahydroxycyclohexanone; Inositol 1-phosphate; 1-Phosphatidyl-D-myo-inositol; Phytic acid; 1D-myo-Inositol 1,4-bisphosphate; 1D-myo-Inositol 1,3,4-trisphosphate; D-myo-Inositol 1,4,5-trisphosphate; 1D-myo-Inositol 1,3,4,5-tetrakisphosphate; 1-Phosphatidyl-1D-myo-inositol 4-phosphate; 1D-myo-Inositol 1,3,4,5,6-pentakisphosphate; myo-Inositol 4-phosphate; D-Bornesitol; L-Bornesitol; 1D-myo-Inositol 3-phosphate; D-myo-Inositol 1,3-bisphosphate; D-myo-Inositol 3,4-bisphosphate; 3D-3,5/4-Trihydroxycyclohexane-1,2-dione; 1D-myo-Inositol 1,3,4,6-tetrakisphosphate; 1D-myo-Inositol 3,4,5,6-tetrakisphosphate; 1-Phosphatidyl-1D-myo-inositol 3-phosphate; D-myo-Inositol 1,2,4,5,6-pentakisphosphate; Inositol 1,2,3,5,6-pentakisphosphate; 1-Phosphatidyl-D-myo-inositol 4,5-bisphosphate; Phosphatidylinositol-3,4,5-trisphosphate; scyllo-Inositol; 2-Deoxy-5-keto-D-gluconic acid; 2-Deoxy-5-keto-D-gluconic acid 6-phosphate; 1-Diphosinositol pentakisphosphate; 5-PP-InsP5; 1-Phosphatidyl-1D-myo-inositol 3,4-bisphosphate; 1D-myo-Inositol 1,4,5,6-tetrakisphosphate; 1-Phosphatidyl-1D-myo-inositol 3,5-bisphosphate; 1-Phosphatidyl-1D-myo-inositol 5-phosphate; 5-Deoxy-D-glucuronate; CDP-1L-myo-inositol; Bis(1L-myo-inositol)-3,1'-phosphate 1-phosphate; 1D-chiro-Inositol; 1-Keto-D-chiro-inositol; 1D-myo-Inositol 1,5-bis(diphosphate) 2,3,4,6-tetrakisphosphate; 3-Dehydro-scyllo-inosose; 5-Dehydro-L-gluconate

## Modules complete in this genome
Inositol phosphate metabolism, Ins(1,3,4)P3 => phytate (M00132)
UDP-GlcA biosynthesis, myo-inositol => GlcA => UDP-GlcA (M00994)

## Related pathways
Glycolysis / Gluconeogenesis; Citrate cycle (TCA cycle); Pentose and glucuronate interconversions; Glycerophospholipid metabolism
